(R)-mevalonate biosynthesis in Gambusia affinis

Class: Metabolic intermediate biosynthesis. Proteins placed by automatic annotation (unreviewed entries).

Sub-pathway: (R)-mevalonate from acetyl-CoA
Step 2 of 3: hydroxymethylglutaryl-CoA synthase (EC 2.3.3.10). Genes: CCH79_00018161 (A0A315VSP9)
  acetoacetyl-CoA + acetyl-CoA + H2O = (3S)-3-hydroxy-3-methylglutaryl-CoA + CoA + H(+) [RHEA:10188]
Step 3 of 3: hydroxymethylglutaryl-CoA reductase (NADPH) (EC 1.1.1.34). Genes: CCH79_00001184 (A0A315VTE6)
  (R)-mevalonate + 2 NADP(+) + CoA = (3S)-3-hydroxy-3-methylglutaryl-CoA + 2 NADPH + 2 H(+) [RHEA:15989]
